# Lipid metabolism > fatty acid biosynthesis > acetyl-CoA generation

Organism: Saccharum spontaneum
Source: MapMan bin assignment (PLAZA 5.0)

Lipid metabolism > fatty acid biosynthesis > acetyl-CoA generation > plastidial pyruvate kinase (8):
Sspon.01G0048960-2C, Sspon.03G0045560-1D, Sspon.01G0048960-2P, Sspon.03G0009790-2B, Sspon.01G0015040-1A, Sspon.01G0015040-2C, Sspon.01G0048960-1B, Sspon.01G0048960-3D

Lipid metabolism > fatty acid biosynthesis > acetyl-CoA generation > plastidial pyruvate dehydrogenase complex (29):
Sspon.01G0024250-1A, Sspon.02G0031490-1A, Sspon.02G0031490-2B, Sspon.02G0031490-3C, Sspon.03G0014790-1A, Sspon.03G0014790-1P, Sspon.03G0014790-2B, Sspon.03G0014790-3C, Sspon.05G0014950-1A, Sspon.05G0014950-2B, Sspon.05G0014950-3C, Sspon.05G0014950-4D, Sspon.06G0006040-1A, Sspon.06G0006040-1P, Sspon.06G0006040-2B, Sspon.06G0006040-2P, Sspon.06G0006040-3C, Sspon.06G0006040-4D, Sspon.06G0021650-1B, Sspon.06G0033660-1D, Sspon.07G0012490-1A, Sspon.07G0012490-2C, Sspon.07G0012490-3D, Sspon.07G0019690-3D, Sspon.07G0019700-1A,
Sspon.07G0019700-2B, Sspon.07G0019700-3C, Sspon.07G0031800-1C, Sspon.07G0031800-2D

Lipid metabolism > fatty acid biosynthesis > acetyl-CoA generation > plastidial acetyl-CoA synthetase (7):
Sspon.04G0011260-1A Sspon.04G0011260-1P Sspon.04G0011260-2B Sspon.04G0011260-3C Sspon.04G0011260-4D Sspon.04G0025750-1B Sspon.04G0025750-2C

Lipid metabolism > fatty acid biosynthesis > acetyl-CoA generation > malonyl-CoA decarboxylase (4):
- Sspon.02G0015190-1A
- Sspon.02G0015190-2B
- Sspon.02G0015190-3D
- Sspon.02G0046210-1C

Identifier: 5.1.2
Parent bin: Lipid metabolism > fatty acid biosynthesis
Child terms with annotated genes: Lipid metabolism > fatty acid biosynthesis > acetyl-CoA generation > plastidial pyruvate kinase (8); Lipid metabolism > fatty acid biosynthesis > acetyl-CoA generation > plastidial pyruvate dehydrogenase complex (29); Lipid metabolism > fatty acid biosynthesis > acetyl-CoA generation > plastidial acetyl-CoA synthetase (7); Lipid metabolism > fatty acid biosynthesis > acetyl-CoA generation > malonyl-CoA decarboxylase (4)
